Pathway: Propanoate metabolism - Pelobacter propionicus
KEGG pathway ppd00640
Organism: Pelobacter propionicus (Prokaryotes > Bacteria > Thermodesulfobacteriota > Pelobacter)
The steps and any description are KEGG's general ones. This genome's genes are matched to them by orthology.
Class: Metabolism > Carbohydrate metabolism

[Propanoyl-CoA metabolism, propanoyl-CoA => succinyl-CoA (module M00741, partly present)]
(1) Propanoyl-CoA => (S)-Methylmalonyl-CoA. Reaction R01859. No gene is listed for this step.
(2) (S)-Methylmalonyl-CoA <=> (R)-Methylmalonyl-CoA. (R)-Methylmalonyl-CoA <=> (S)-Methylmalonyl-CoA (R02765, EC 5.1.99.1). Catalysed by methylmalonyl-CoA/ethylmalonyl-CoA epimerase: Ppro_1282, Ppro_0522.
(3) (R)-Methylmalonyl-CoA <=> Succinyl-CoA (R00833, EC 5.4.99.2). Catalysed by methylmalonyl-CoA mutase: Ppro_1284, Ppro_1285; methylmalonyl-CoA mutase, N-terminal domain: Ppro_0523; methylmalonyl-CoA mutase, C-terminal domain: Ppro_0388.

[Further reactions]
- (Z)-But-2-ene-1,2,3-tricarboxylate <=> (2S,3R)-3-Hydroxybutane-1,2,3-tricarboxylate. (2S,3R)-3-Hydroxybutane-1,2,3-tricarboxylate <=> (Z)-But-2-ene-1,2,3-tricarboxylate + H2O (R04425, EC 4.2.1.99). Catalysed by aconitate hydratase 2 / 2-methylisocitrate dehydratase: Ppro_1692.
- Propanoyl-CoA => 2-Oxobutanoate. 2 Oxidized ferredoxin + 2-Oxobutanoate + CoA <=> 2 Reduced ferredoxin + Propanoyl-CoA + CO2 + 2 H+ (R01199, EC 1.2.7.1). Catalysed by pyruvate ferredoxin oxidoreductase alpha subunit: Ppro_0324, Ppro_0470; pyruvate ferredoxin oxidoreductase beta subunit: Ppro_0319, Ppro_0325, Ppro_0469; pyruvate ferredoxin oxidoreductase delta subunit: Ppro_0471, Ppro_0323; pyruvate ferredoxin oxidoreductase gamma subunit: Ppro_0322, Ppro_0472.
- Propanoyl phosphate <=> Propanoyl-CoA. Propanoyl-CoA + Orthophosphate <=> Propanoyl phosphate + CoA (R00921, EC 2.3.1.8). Catalysed by phosphate acetyltransferase: Ppro_1290; phosphate acetyltransferase: Ppro_3473.
- Enzyme N6-(dihydrolipoyl)lysine => Enzyme N6-(lipoyl)lysine. Enzyme N6-(dihydrolipoyl)lysine + NAD+ <=> Enzyme N6-(lipoyl)lysine + NADH + H+ (R07618, EC 1.8.1.4). Catalysed by dihydrolipoyl dehydrogenase: Ppro_1030.
- Propanoate <=> Propanoyl phosphate. ATP + Propanoate <=> ADP + Propanoyl phosphate (R01353, EC 2.7.2.1). Catalysed by acetate kinase: Ppro_2230, Ppro_0608.
- Propenoyl-CoA => Propanoyl-CoA. Propanoyl-CoA + NADP+ <=> Propenoyl-CoA + NADPH + H+ (R00919, EC 1.3.1.-). Catalysed by acrylyl-CoA reductase (NADPH): Ppro_1110, Ppro_2214.
- beta-Alanine <=> 3-Oxopropanoate. beta-Alanine + 2-Oxoglutarate <=> 3-Oxopropanoate + L-Glutamate (R00908, EC 2.6.1.19). Catalysed by 4-aminobutyrate aminotransferase: Ppro_0566.
- Acetyl-CoA => Malonyl-CoA. ATP + Acetyl-CoA + HCO3- <=> ADP + Orthophosphate + Malonyl-CoA (R00742, EC 6.4.1.2). Catalysed by acetyl-CoA carboxylase, biotin carboxylase subunit: Ppro_2022; acetyl-CoA carboxylase carboxyl transferase subunit alpha: Ppro_2069; acetyl-CoA carboxylase carboxyl transferase subunit beta: Ppro_1161; acetyl-CoA carboxylase biotin carboxyl carrier protein: Ppro_2023.
- Malonyl-CoA <=> Acetyl-CoA. Malonyl-CoA + Pyruvate <=> Acetyl-CoA + Oxaloacetate (R00353, EC 2.1.3.1). Catalysed by methylmalonyl-CoA carboxyltransferase 5S subunit: Ppro_0033, Ppro_3084; methylmalonyl-CoA carboxyltransferase 12S subunit: Ppro_0034, Ppro_3083; methylmalonyl-CoA carboxyltransferase 1.3S subunit: Ppro_0035, Ppro_3082.
- (S)-Methylmalonyl-CoA <=> Propanoyl-CoA. (S)-Methylmalonyl-CoA + Pyruvate <=> Propanoyl-CoA + Oxaloacetate (R00930, EC 2.1.3.1). Catalysed by methylmalonyl-CoA carboxyltransferase 5S subunit: Ppro_0033, Ppro_3084.
- Succinate <=> Succinyl-CoA. ATP + Succinate + CoA <=> ADP + Orthophosphate + Succinyl-CoA (R00405, EC 6.2.1.5). Catalysed by succinyl-CoA synthetase alpha subunit: Ppro_1715; succinyl-CoA synthetase beta subunit: Ppro_1716.
